Organism: Histophilus somni 2336, genome GCF_000019405.1 (Gammaproteobacteria); 3 of 8 orthologous groups of one pathway present.

- UbiE, Ubiquinone/menaquinone biosynthesis C-methylase UbiE/MenG (COG2226): HSM_RS06605 (WP_012340436.1, 241 aa), HSM_RS08525 (WP_012340784.1, 261 aa)
- BioB, Biotin synthase (COG0502; EC 2.8.1.6): HSM_RS07630 (WP_012340624.1, 327 aa)
  (4R,5S)-dethiobiotin + (sulfur carrier)-SH + 2 reduced [2Fe-2S]-[ferredoxin] + 2 S-adenosyl-L-methionine = (sulfur carrier)-H + biotin + 2 5'-deoxyadenosine + 2 L-methionine + 2 oxidized [2Fe-2S]-[ferredoxin]
- BirA2, Biotin-protein ligase (COG0340; EC 6.3.4.15): HSM_RS03810 (WP_011608575.1, 310 aa)
  biotin + L-lysyl-[protein] + ATP = N(6)-biotinyl-L-lysyl-[protein] + AMP + diphosphate + H(+)
Not found in this genome: CypX (COG2124), BioW (COG1424), BioF (COG0156), BioA (COG0161), BioD (COG0132)

Pathway or system: Biotin biosynthesis.
